Gut microbiome atlas model msp_0579: Synthesis and degradation of ketone bodies
Organism: unclassified Lachnospiraceae (metagenomic species pangenome msp_0579)
3 reactions.
The model file names no subsystems; reactions are grouped by the subsystem or pathway that their identifiers have in BiGG, VMH, KEGG or MetaCyc, so a group may be only a fragment of its pathway.

reaction | equation | compartment | EC | gene rule | PMID
(S)-3-Hydroxy-3-methylglutaryl-CoA acetoacetate-lyase | HMG-CoA <=> Acetyl-CoA + Acetoacetate | cytosol | 4.1.3.4 | - | -
Succinyl-CoA:3-oxo-acid CoA-transferase | Succinyl-CoA + Acetoacetate <=> Succinate + Acetoacetyl-CoA | cytosol | 2.8.3.5 | - | -
(R)-3-Hydroxybutanoate:NAD+ oxidoreductase | NAD + (R)-3-Hydroxybutanoate <=> NADH + H+ + Acetoacetate | cytosol | 1.1.1.30 | - | -